Prephenate biosynthesis in Heliomicrobium modesticaldum Ice1

Class: Metabolic intermediate biosynthesis. Proteins placed by automatic annotation (unreviewed entries).

Sub-pathway: prephenate from chorismate
Step 1 of 1: chorismate mutase (EC 5.4.99.5). Genes: aroH (HM1_1904, B0TFN2)
  chorismate = prephenate [RHEA:13897]
